Organism: Thermomonas hydrothermalis. Proteins placed by automatic annotation (unreviewed entries).

Member: purine-nucleoside phosphorylase (EC 2.4.2.1). Genes: SAMN02745204_01255 (A0A1M4WUB0)
  a purine D-ribonucleoside + phosphate = a purine nucleobase + alpha-D-ribose 1-phosphate [RHEA:19805]

Pathway: purine nucleoside salvage (purine metabolism) in Thermomonas hydrothermalis.
